CTP biosynthesis via de novo pathway in Rhodoferax lacus

Class: Pyrimidine metabolism. Proteins placed by automatic annotation (unreviewed entries).

Sub-pathway: UDP from UMP (UMPK route)
Step 1 of 1: UMP kinase (EC 2.7.4.22). Genes: pyrH (DIC66_10615, A0A3E1RC43)
  UMP + ATP = UDP + ADP [RHEA:24400]

Sub-pathway: CTP from UDP
Step 2 of 2: CTP synthase (glutamine hydrolyzing) (EC 6.3.4.2). Genes: pyrG (DIC66_18350, A0A3E1R8S7)
  UTP + L-glutamine + ATP + H2O = CTP + L-glutamate + ADP + phosphate + 2 H(+) [RHEA:26426]
  UTP + NH4(+) + ATP = CTP + ADP + phosphate + 2 H(+) [RHEA:16597]
  L-glutamine + H2O = L-glutamate + NH4(+) [RHEA:15889]
